# Enzyme classification > EC_1 oxidoreductases > EC_1.18 oxidoreductase acting on iron-sulfur protein as donor

Organism: Manihot esculenta
Source: MapMan bin assignment (MapMan store resource 540)

Genes assigned to this bin (2):
- LOC110600164 (ferredoxin--NADP reductase, root-type isozyme, chloroplastic)
- LOC110617713 (ferredoxin--NADP reductase, root isozyme, chloroplastic)

Identifier: 50.1.17
Parent bin: Enzyme classification > EC_1 oxidoreductases
